Cysteine Metabolism in Hyphomonas beringensis 25B14 1
Subsystem of EMBL GEMs Hyphomonas beringensis 25B14 1, a genome-scale metabolic model of Hyphomonas beringensis 25B14 1. It holds 11 reactions and 23 genes.
The model file names no subsystems; reactions are grouped by the subsystem or pathway that their identifiers have in BiGG, VMH, KEGG or MetaCyc, so a group may be only a fragment of its pathway.

reaction | equation | compartment | EC | gene rule | PMID
AMPTASECG: Alanyl aminopeptidase (cys-gly) | Cys-Gly + H2O → L-Cysteine + Glycine | cytosol | 3.4.13.18 | WP_034789714.1 or WP_034793438.1 or WP_034794143.1 or WP_034796765.1 or WP_081811203.1 | -
CYSDS: Cysteine Desulfhydrase | L-Cysteine + H2O → Hydrogen sulfide + Ammonium + Pyruvate | cytosol | 4.4.1.8 | WP_034795703.1 or WP_034796051.1 or WP_034797100.1 | -
CYSS: Cysteine synthase | O-Acetyl-L-serine + Hydrogen sulfide → Acetate + L-Cysteine + H+ | cytosol | 2.5.1.65 | WP_034793280.1 or WP_034797162.1 or WP_051601213.1 or WP_081811305.1 | -
CYSDSF: Cysteine desulfurase | L-Cysteine → L-Alanine + Sulfur | cytosol | - | WP_034794143.1 | -
SADT2: Sulfate adenyltransferase | ATP + GTP + H2O + Sulfate → Adenosine 5'-phosphosulfate + GDP + Phosphate + Diphosphate | cytosol | 2.7.7.4 | WP_034799211.1 or (WP_034790960.1 and WP_034798221.1) | -
ADSK: Adenylyl-sulfate kinase | Adenosine 5'-phosphosulfate + ATP → ADP + H+ + 3'-Phosphoadenylyl sulfate | cytosol | 2.7.1.25 | WP_051601362.1 | -
PAPSR: Phosphoadenylyl-sulfate reductase (thioredoxin) | 3'-Phosphoadenylyl sulfate + Reduced thioredoxin → 2 H+ + Adenosine 3',5'-bisphosphate + Sulfite + Oxidized thioredoxin | cytosol | 1.8.4.8 | WP_034796135.1 or WP_051601392.1 | -
BPNT: 3',5'-bisphosphate nucleotidase | H2O + Adenosine 3',5'-bisphosphate → AMP + Phosphate | cytosol | 3.1.3.7 | WP_034795894.1 or WP_034799322.1 | -
PAPSR2: Phosphoadenylyl-sulfate reductase (glutaredoxin) | Glutaredoxin (reduced) + 3'-Phosphoadenylyl sulfate → Glutaredoxin (oxidized) + 2 H+ + Adenosine 3',5'-bisphosphate + Sulfite | cytosol | 1.8.4.8 | WP_034799789.1 | -
SERAT: Serine O-acetyltransferase | Acetyl-CoA + L-Serine ⇌ O-Acetyl-L-serine + CoA | cytosol | 2.3.1.30 | WP_034799008.1 | -
SLCYSS: O-acetyl-L-serine sulfhydrylase | O-Acetyl-L-serine + Thiosulfate → Acetate + S-Sulfo-L-cysteine | cytosol | 2.5.1.47 | WP_081811490.1 | -

Genes: WP_051601362.1, WP_034789714.1, WP_034793438.1, WP_034794143.1, WP_034796765.1, WP_081811203.1, WP_034795894.1, WP_034799322.1, WP_034795703.1, WP_034796051.1, WP_034797100.1, WP_034793280.1, WP_034797162.1, WP_051601213.1, WP_081811305.1, WP_034796135.1, WP_051601392.1, WP_034799789.1, WP_034799211.1, WP_034790960.1, WP_034798221.1, WP_034799008.1, WP_081811490.1